Organism: Pseudomonas meliae. Proteins placed by automatic annotation (unreviewed entries).

Sub-pathway: S-adenosylmethioninamine from S-adenosyl-L-methionine
Step 1 of 1: adenosylmethionine decarboxylase (EC 4.1.1.50). Genes: speD (ALO64_01639, A0A0P9U9E1)
  S-adenosyl-L-methionine + H(+) = S-adenosyl 3-(methylsulfanyl)propylamine + CO2 [RHEA:15981]

Pathway: S-adenosylmethioninamine biosynthesis (amine and polyamine biosynthesis) in Pseudomonas meliae.
